Organism: Propioniferax innocua. Proteins placed by automatic annotation (unreviewed entries).

Sub-pathway: UDP-N-acetyl-alpha-D-glucosamine from N-acetyl-alpha-D-glucosamine 1-phosphate
Step 1 of 1: UDP-N-acetylglucosamine diphosphorylase (EC 2.7.7.23); glucosamine-1-phosphate N-acetyltransferase (EC 2.3.1.157). Genes: glmU (FB460_1747, A0A542ZCA6)
  N-acetyl-alpha-D-glucosamine 1-phosphate + UTP + H(+) = UDP-N-acetyl-alpha-D-glucosamine + diphosphate [RHEA:13509]
  alpha-D-glucosamine 1-phosphate + acetyl-CoA = N-acetyl-alpha-D-glucosamine 1-phosphate + CoA + H(+) [RHEA:13725]

Pathway: UDP-N-acetyl-alpha-D-glucosamine biosynthesis (nucleotide-sugar biosynthesis) in Propioniferax innocua.
